SETBP1
Organism: Homo sapiens
Evidence: text mining, prediction, high-throughput screens or automatic expansion of pathway diagrams; not curated as such by hand
Identifier: Q9Y6X0
Protein name: SET-binding protein

Text-mined or predicted regulation:
HOXA10 (Homeobox protein Hox-A10) induces transcription of SETBP1 [ExTRI; PMID 22566606]
HOXA9 (Homeobox protein Hox-A9) induces transcription of SETBP1 [ExTRI; PMID 22566606]
Transcription factors without a cited paper, each regulates transcription of SETBP1: CEBPA, CTCF, E2F1, E2F4, EGR1, ESR1, ETS1, FOS, FOXA1, GATA2, GATA3, HNF4A, PRDM14, RUNX1, SOX2, SPI1, STAT1, TAL1, TFAP2C, TP53 [PAZAR, DoRothEA confidence D]; EP300 [ENCODE-distal]; MITF [ARACNe-GTEx, PAZAR, DoRothEA confidence D]; ZNF766 [ReMap, DoRothEA confidence D]